S-Adenosyl-L-Methionine Biosynthesis (SMP0434932)

Organism: Escherichia coli K-12
Category: Metabolite Pathway / Metabolic
Propagated by homology from SMP0000857

Proteins:
D-methionine transport system permease protein metI (metI, P31547); D-methionine-binding lipoprotein metQ (metQ, P28635); Methionine import ATP-binding protein MetN (metN, P30750)

Compounds and other labels in the diagram:
5'-S-methyl-5'-thioadenosine; 5-Methylthioribose; Acetyl-CoA; Adenine; Adenosine diphosphate; Adenosine triphosphate; Carbon dioxide; Coenzyme A; Hydrogen Ion; L-Methionine; Magnesium; N8-Acetylspermidine; Phosphate; Putrescine; Pyrophosphate; Pyruvic acid; S-Adenosylmethioninamine; S-Adenosylmethionine; Spermidine; Water

Summary:
S-adenosyl-L-methionine biosynthesis(SAM) is synthesized in the cytosol of the cell from L-methionine and ATP. This reaction is catalyzed by methionine adenosyltransferase. L methione is taken up from the environment through a complex reaction coupled transport and then proceeds too synthesize the s adenosylmethionine through a adenosylmethionine synthase. S-adenosylmethionine then interacts with a hydrogen ion through an adenosylmethionine decarboxylase resulting in a carbon dioxide and a S-adenosyl 3-methioninamine. This compound interacts with a putrescine through a spermidine synthase resulting in a spermidine, a hydrogen ion and a S-methyl-5'-thioadenosine. The latter compound is degraded by interacting with a water molecule through a 5' methylthioadenosine nucleosidase resulting in an adenine and a S-methylthioribose which is then release into the environment

References:
PMID 9278503, PMID 16738553, PMID 7904973, PMID 12169620, PMID 1459951